CRISPR-Cas system in Methylacidiphilum infernorum V4

Genome GCF_000019665.1 (Verrucomicrobiota); 4 of 46 orthologous groups present.

- Csm3, CRISPR-Cas system type III CSM-effector complex subunit Csm3, RAMP superfamily Cas7 group (COG1337): MINF_RS03950 (WP_048810139.1, 483 aa), MINF_RS03955 (WP_012463218.1, 680 aa)
- Cas2, CRISPR/Cas system-associated endoribonuclease Cas2 (COG1343): MINF_RS10930 (WP_012463205.1, 116 aa), MINF_RS10935 (WP_012463206.1, 116 aa)
- Cas1, CRISPR-Cas system-associated integrase Cas1 (COG1518): MINF_RS11830 (WP_012463207.1, 217 aa)
- Csx10gr5, CRISPR-Cas system type II-D effector complex subunit Csx10, RAMP superfamily Cas5 group (COG5950): MINF_RS03955 (WP_012463218.1, 680 aa)
Not found in this genome: Cas3 (COG1203), Csm5 (COG1332), Cmr4 (COG1336), Cas10 (COG1353), Cmr1 (COG1367), Csm2 (COG1421), Cas4 (COG1468), Csx1 (COG1517), Csm4 (COG1567), Cas6 (COG1583), Cmr6 (COG1604), Cas5 (COG1688), Cmr3 (COG1769), Cas7 (COG1857), Cas3 (COG2254), Cmr5 (COG3337), Csa3 (COG3415), Cas9 (COG3513), Cas7 (COG3649), Csm6 (COG4006), Cas4 (COG4343), Cas6a (COG5551), Cas10d (COG5930), Cas12a (COG5931), Cas3f (COG5932), Cas5f (COG5933), Cas6e (COG5934), Cas6f (COG5935), Cas7f (COG5936), Cas8a4 (COG5937), Cas8b1 (COG5938), Cas8b2 (COG5939), Cas8b3 (COG5940), Cas8c (COG5941), Cas8e (COG5942), Cas8f (COG5943), Cas8g1 (COG5944), Csb1gr7 (COG5945), Csb5gr5 (COG5946), Csc1gr5 (COG5947), Csc2gr7 (COG5948), Cse2gr11 (COG5949)
